MapMan bin: RNA processing > pre-RNA splicing > spliceosome assembly and disassembly > RNA helicase activities > RNA helicase (Sub2)
Species: Spirodela polyrhiza
Database: MapMan bin assignment (MapMan store resource 545)
Identifier: 16.1.5.1.1
Parent bin: RNA processing > pre-RNA splicing > spliceosome assembly and disassembly > RNA helicase activities

Genes assigned to this bin (2):
- spipo19g0021900
- spipo14g0038400
